Pathway: D-Amino acid metabolism - Corynebacterium confusum
KEGG pathway ccou00470
Organism: Corynebacterium confusum (Prokaryotes > Bacteria > Actinomycetota > Corynebacterium)
Derived from the reference map by orthology, which does not show that the pathway is active here.
Class: Metabolism > Metabolism of other amino acids

Reactions:
* L-Alanine <=> D-Alanine (R00401, EC 5.1.1.1). Catalysed by alanine racemase: alr (CCONF_02340).
* D-Alanine => D-Alanyl-D-alanine. ATP + 2 D-Alanine <=> ADP + Orthophosphate + D-Alanyl-D-alanine (R01150, EC 6.3.2.4). Catalysed by D-alanine-D-alanine ligase: ddl (CCONF_05430).
* D-Glutamine => D-Glutamate. D-Glutamine + H2O <=> D-Glutamate + Ammonia (R01579, EC 3.5.1.2). Catalysed by phosphoribosylformylglycinamidine synthase subunit PurQ / glutaminase: purQ (CCONF_09700).
* D-Glutamate => UDP-N-acetylmuramoyl-L-alanyl-D-glutamate. ATP + UDP-N-acetylmuramoyl-L-alanine + D-Glutamate <=> ADP + Orthophosphate + UDP-N-acetylmuramoyl-L-alanyl-D-glutamate (R02783, EC 6.3.2.9). Catalysed by UDP-N-acetylmuramoylalanine--D-glutamate ligase: murD (CCONF_07850).
* L-Glutamate <=> D-Glutamate (R00260, EC 5.1.1.3). Catalysed by glutamate racemase: murI (CCONF_09370).
* D-Phenylalanine => Phenylpyruvate. D-Phenylalanine + H2O + Quinone <=> Phenylpyruvate + Ammonia + Hydroquinone (R01374, EC 1.4.5.1). Catalysed by D-amino-acid dehydrogenase: dadA (CCONF_03025).
* LL-2,6-Diaminoheptanedioate <=> meso-2,6-Diaminoheptanedioate (R02735, EC 5.1.1.7). Catalysed by diaminopimelate epimerase: dapF (CCONF_07010).
* meso-2,6-Diaminoheptanedioate => L-Lysine. meso-2,6-Diaminoheptanedioate <=> L-Lysine + CO2 (R00451, EC 4.1.1.20). Catalysed by diaminopimelate decarboxylase: lysA (CCONF_04880).
